Organism: Roseovarius atlanticus. Proteins placed by automatic annotation (unreviewed entries).

Member: carnitine 3-dehydrogenase (EC 1.1.1.108). Genes: XM53_08620 (A0A0T5NW85)
  carnitine + NAD(+) = 3-dehydrocarnitine + NADH + H(+) [RHEA:19265]

Pathway: carnitine metabolism (amine and polyamine metabolism) in Roseovarius atlanticus.
